Pathway: Fructose and mannose metabolism - Rhizobium rosettiformans
KEGG pathway rros00051
Organism: Rhizobium rosettiformans (Prokaryotes > Bacteria > Alphaproteobacteria > Rhizobium)
Projected from a reference pathway through KEGG orthologs, so not all of it need apply to this organism.
Class: Metabolism > Carbohydrate metabolism

GDP-Man biosynthesis, Fru-6P => GDP-Man (module M01000, complete in this genome)
1. D-Fructose 6-phosphate <=> D-Mannose 6-phosphate. D-Mannose 6-phosphate <=> D-Fructose 6-phosphate (R00772, EC 5.3.1.8). Catalysed by mannose-1-phosphate guanylyltransferase / mannose-6-phosphate isomerase: D4A92_22665.
2. D-Mannose 6-phosphate <=> D-Mannose 1-phosphate (R01818, EC 5.4.2.8). Catalysed by phosphomannomutase: D4A92_07010.
3. D-Mannose 1-phosphate => GDP-mannose. GTP + D-Mannose 1-phosphate <=> Diphosphate + GDP-mannose (R00885, EC 2.7.7.13). Catalysed by mannose-1-phosphate guanylyltransferase: D4A92_01135; mannose-1-phosphate guanylyltransferase / mannose-6-phosphate isomerase: D4A92_22665.

Further reactions
* D-Fructose => D-Fructose 6-phosphate. ATP + D-Fructose <=> ADP + D-Fructose 6-phosphate (R00760, EC 2.7.1.4). Catalysed by fructokinase: D4A92_08935.
* D-Fructose 6-phosphate => D-Fructose 1,6-bisphosphate. ATP + D-Fructose 6-phosphate <=> ADP + D-Fructose 1,6-bisphosphate (R00756, EC 2.7.1.11). Catalysed by 6-phosphofructokinase 2: D4A92_03540.
* D-Fructose 6-phosphate <=> D-Fructose 1,6-bisphosphate. Diphosphate + D-Fructose 6-phosphate <=> Orthophosphate + D-Fructose 1,6-bisphosphate (R00764, EC 2.7.1.90). Catalysed by diphosphate-dependent phosphofructokinase: D4A92_19350.
* D-Fructose 1,6-bisphosphate <=> D-Glyceraldehyde 3-phosphate. D-Fructose 1,6-bisphosphate <=> Glycerone phosphate + D-Glyceraldehyde 3-phosphate (R01068, EC 4.1.2.13). Catalysed by fructose-bisphosphate aldolase, class I: D4A92_00785.
* D-Glyceraldehyde 3-phosphate <=> Glycerone phosphate (R01015, EC 5.3.1.1). Catalysed by triosephosphate isomerase (TIM): D4A92_17065.
* D-Fructose 1-phosphate <=> Glycerone phosphate + D-Glyceraldehyde (R02568, EC 4.1.2.13). Catalysed by fructose-bisphosphate aldolase, class I: D4A92_00785.
* D-Mannose => D-Mannose 6-phosphate. Protein N(pi)-phospho-L-histidine + D-Mannose <=> Protein histidine + D-Mannose 6-phosphate (R02630, EC 2.7.1.191). Catalysed by mannose PTS system EIIA component: D4A92_06145.
* GDP-mannose => GDP-D-mannuronate. GDP-mannose + H2O + 2 NAD+ <=> GDP-D-mannuronate + 2 NADH + 2 H+ (R00880, EC 1.1.1.132). Catalysed by GDP-mannose 6-dehydrogenase: D4A92_02485, D4A92_22670.
* 2-(alpha-D-Mannosyl)-3-phosphoglycerate => 2-O-(alpha-D-Mannosyl)-D-glycerate. 2-(alpha-D-Mannosyl)-3-phosphoglycerate + H2O <=> 2-O-(alpha-D-Mannosyl)-D-glycerate + Orthophosphate (R05790, EC 3.1.3.70). Catalysed by mannosyl-3-phosphoglycerate phosphatase: D4A92_15580.
* L-Rhamnose <=> L-Rhamnulose (R02437, EC 5.3.1.14). Catalysed by L-rhamnose isomerase / sugar isomerase: rhaI (D4A92_03655).
* alpha-D-Glucose <=> D-Fructose (R00878, EC 5.3.1.5). Catalysed by xylose isomerase: xylA (D4A92_01495).
* L-Fucose => L-Fucono-1,5-lactone. L-Fucose + NAD+ <=> L-Fucono-1,5-lactone + NADH + H+ (R08926, EC 1.1.1.122). Catalysed by D-threo-aldose 1-dehydrogenase: D4A92_05205.
* 2-Dehydro-3-deoxy-L-fuconate => 2,4-Diketo-3-deoxy-L-fuconate. 2-Dehydro-3-deoxy-L-fuconate + NAD+ <=> 2,4-Diketo-3-deoxy-L-fuconate + NADH + H+ (R10690, EC 1.1.1.434). Catalysed by 2-dehydro-3-deoxy-L-fuconate 4-dehydrogenase: D4A92_01770.
* Mannitol <=> D-Fructose. Mannitol + NAD+ <=> D-Fructose + NADH + H+ (R00868, EC 1.1.1.67). Catalysed by mannitol 2-dehydrogenase: D4A92_06860.
* D-Mannitol 1-phosphate <=> Mannitol. D-Mannitol 1-phosphate + H2O <=> Mannitol + Orthophosphate (R02167, EC 3.1.3.22). Catalysed by mannitol-1-/sugar-/sorbitol-6-phosphatase: D4A92_08415.

Compounds on the reference map, across all species
D-Fructose 6-phosphate; D-Fructose; GDP-mannose; Glycerone phosphate; D-Glyceraldehyde 3-phosphate; D-Mannose; (S)-Lactate; L-Sorbose; alpha-D-Glucose; D-Mannose 6-phosphate; GDP-L-fucose; D-Fructose 1,6-bisphosphate; Mannitol; (S)-Lactaldehyde; Mannan; L-Rhamnose; D-Glyceraldehyde; D-Mannose 1-phosphate; D-Mannitol 1-phosphate; beta-D-Fructose 2,6-bisphosphate; D-Sorbitol; L-Rhamnulose; GDP-D-mannuronate; L-Fucose; D-Fructose 1-phosphate; Sorbitol 6-phosphate; L-Fuculose 1-phosphate; L-Rhamnulose 1-phosphate; GDP-4-dehydro-6-deoxy-D-mannose; Fructan; D-Allose; L-Fuconate; L-Fuculose; (Alginate)n; L-Rhamnonate; L-Rhamnofuranose; 1,4-beta-D-Mannan; Sorbose 1-phosphate; D-Allose 6-phosphate; GDP-6-deoxy-D-talose; L-Fucose 1-phosphate; L-Rhamnono-1,4-lactone; GDP-6-deoxy-D-mannose; beta-D-Fructose 2-phosphate; 2-Dehydro-3-deoxy-L-fuconate; 2-Dehydro-3-deoxy-L-rhamnonate; (beta-D-Mannuronate)n; Oligouronide with 4-deoxy-alpha-L-erythro-hex-4-enopyranuronosyl group; ADP-mannose; 2-(alpha-D-Mannosyl)-3-phosphoglycerate; 2-O-(alpha-D-Mannosyl)-D-glycerate; L-Fucono-1,5-lactone; D-Allulose 6-phosphate; 2,4-Diketo-3-deoxy-L-fuconate; beta-L-Fucopyranose

Modules complete in this genome
* GDP-Man biosynthesis, Fru-6P => GDP-Man (M01000)

Related pathways
* Glycolysis / Gluconeogenesis; Galactose metabolism; Ascorbate and aldarate metabolism; Amino sugar and nucleotide sugar metabolism; Pyruvate metabolism
